Pyridoxal 5'-phosphate salvage in Streptomyces smaragdinus

Class: Cofactor metabolism. Proteins placed by automatic annotation (unreviewed entries).

Sub-pathway: pyridoxal 5'-phosphate from pyridoxine 5'-phosphate
Step 1 of 1: pyridoxal 5'-phosphate synthase (EC 1.4.3.5). Genes: pdxH_1 (SRB5_31280, A0A7K0CHN9)
  pyridoxine 5'-phosphate + O2 = pyridoxal 5'-phosphate + H2O2 [RHEA:15149]
  pyridoxamine 5'-phosphate + O2 + H2O = pyridoxal 5'-phosphate + H2O2 + NH4(+) [RHEA:15817]
